L-glutamate degradation I

Organism: Oryza rufipogon
Source: OrufipogonCyc enzyme list, placed on PMN pathways by enzyme name (computationally predicted pathway/genome database)

Reactions in order:
1. L-glutamate + H2O + NAD+ => 2-oxoglutarate + ammonium + NADH + H+ (EC 1.4.1.2; GLUTAMATE-DEHYDROGENASE-RXN)
   enzyme: NAD-dependent glutamate dehydrogenase, encoded by ORUFI03G38760

Genes (1): ORUFI03G38760

Identifier: GLUTAMATE-DEG1-PWY
Synonyms: GDH shunt
Pathway class: L-glutamate Degradation
Evidence in the reference record: computational

Summary (from the reference record of this pathway):
Plants have evolved to capture available carbon and nitrogen and to maintain the balance of the two to meet different needs of cells for carbon and nitrogen compounds. The ammonia assimilation cycle, involving glutamine synthetase and glutamate synthase, and the glutamate dehydrogenase shunt (GDH shunt) play important roles in the maintenance of carbon and nitrogen balance. The former stores extra nitrogen in the form of glutamate, the latter returns carbons in the amino acid back to carbon metabolism. Under severe carbon shortage conditions, glutamate is converted to 2-oxoglutarate via the GDH shunt. 2-oxoglutarate then enters the TCA cycle and carbon metabolism. Plants lacking the capability of operating the GDH shunt, such as the glutamate dehydrogenase null mutants, have inhibited growth, especially under stress when carbon metabolism is in intense demand[PMID 8643469]. The GDH shunt is also thought to provide a means in maintaining the internal glutamate concentration which was shown remarkably constant in Arabidopsis leaves. The only enzyme involved in the GDH shunt, glutamate dehydrogenase, is NADH-dependent and is located in the mitochondria.
